MapMan bin: Photosynthesis > photophosphorylation > chlororespiration > NADH dehydrogenase-like (NDH) complex > lumen subcomplex L > component PnsL2/PQL1
Species: Salvia bowleyana
Database: MapMan bin assignment (PLAZA 5.0)
Identifier: 1.1.8.1.4.2
Parent bin: Photosynthesis > photophosphorylation > chlororespiration > NADH dehydrogenase-like (NDH) complex > lumen subcomplex L

Genes assigned to this bin (1):
- SalBow8G1336
